Glyoxylate cycle in Burkholderia plantarii

Class: Carbohydrate metabolism. Proteins placed by automatic annotation (unreviewed entries).

Sub-pathway: (S)-malate from isocitrate
Step 2 of 2: malate synthase (EC 2.3.3.9). Genes: glcB (BGL_2c19400, A0A0B6SCM5)
  glyoxylate + acetyl-CoA + H2O = (S)-malate + CoA + H(+) [RHEA:18181]
